Cobalamin transport and metabolism - Streptomyces nodosus
KEGG pathway snq04980
Organism: Streptomyces nodosus (Prokaryotes > Bacteria > Actinomycetota > Streptomyces)
Genes are placed on KEGG's reference pathway by orthology. The organism may not use every step.
Only part of this genome's gene assignments is listed here.
Class: Organismal Systems > Digestive system

Interactions and regulation (reference wiring, genes placed by orthology):
CP978_23130 [MMAB] activates Cob(II)alamin by binding.
Cobamide coenzyme activates CP978_30030 [MUT]/CP978_30035 [MUT].
Cobamide coenzyme binds meaB.
meaB binds CP978_30030 [MUT]/CP978_30035 [MUT].

Genes:
metH (CP978_07870): methionine synthase [K00548; EC 2.1.1.13]
CP978_23130: cob(I)yrinic acid a,c-diamide adenosyltransferase [K00798; EC 2.5.1.17]
CP978_30030: methylmalonyl-CoA mutase [K01847; EC 5.4.99.2]
CP978_30035: methylmalonyl-CoA mutase [K01847; EC 5.4.99.2]
meaB (CP978_23200): GTPase [K07588; EC 3.6.5.-]
meaB (CP978_30025): GTPase [K07588; EC 3.6.5.-]
